KBase model GCF_000385565.1: Fatty acid biosynthesis
Organism: Archaeoglobus sulfaticallidus PM70-1
13 reactions and 6 genes.
The model file names no subsystems; reactions are grouped by the subsystem or pathway that their identifiers have in BiGG, VMH, KEGG or MetaCyc, so a group may be only a fragment of its pathway.

reaction | equation | compartment | EC | gene rule | PMID
rxn06672_c0: biotin-carboxyl-carrier-protein:carbon-dioxide ligase (ADP-forming) | ATP + H2CO3 + Holo-[carboxylase] ⇌ ADP + Phosphate + H+ + Carboxybiotin-carboxyl-carrier protein | cytosol | 6.3.4.14 | ASULF_RS10045 and ASULF_RS10520 | -
rxn05336_c0: (3R)-3-Hydroxypalmitoyl-[acyl-carrier-protein]:NADP+ oxidoreductase | NADP + R-3-hydroxypalmitoyl-acyl-carrierprotein- ⇌ NADPH + 3-oxohexadecanoyl-acp | cytosol | 1.1.1.100, 2.3.1.85, 2.3.1.86 | fabG | -
rxn05340_c0: (3R)-3-Hydroxydodecanoyl-[acyl-carrier-protein]:NADP+ oxidoreductase | NADP + D-3-Hydroxydodecanoyl-[acp] ⇌ NADPH + 3-oxododecanoyl-acp | cytosol | 1.1.1.100, 2.3.1.85, 2.3.1.86 | fabG | -
rxn05338_c0: (3R)-3-Hydroxydecanoyl-[acyl-carrier-protein]:NADP+ oxidoreductase | NADP + (R)-3-Hydroxydecanoyl-[acyl-carrier protein] ⇌ NADPH + H+ + 3-oxodecanoyl-acp | cytosol | 1.1.1.100, 2.3.1.85, 2.3.1.86 | fabG | -
rxn05337_c0: (3R)-3-Hydroxyhexanoyl-[acyl-carrier-protein]:NADP+ oxidoreductase | NADP + D-3-Hydroxyhexanoyl-[acp] ⇌ NADPH + 3-Oxohexanoyl-[acp] | cytosol | 1.1.1.100, 2.3.1.85, 2.3.1.86 | fabG | -
rxn09450_c0: fatty-acid--CoA ligase (hexadecenoate), peroxisomal | ATP + CoA + hexadecenoate → PPi + AMP + Hexadecenoyl-CoA | cytosol | - | ASULF_RS08155 and ASULF_RS09425 and ASULF_RS05740 | -
rxn05339_c0: (3R)-3-Hydroxybutanoyl-[acyl-carrier protein]:NADP+ oxidoreductase | NADP + (R)-3-Hydroxybutanoyl-[acyl-carrier protein] ⇌ NADPH + Acetoacetyl-ACP | cytosol | 1.1.1.100, 2.3.1.85, 2.3.1.86 | fabG | -
rxn08766_c0: FabH | CoA + CO2 + Acetoacetyl-ACP → Acetyl-CoA + Malonyl-acyl-carrierprotein- | cytosol | 2.3.1.180 | - | -
rxn05345_c0: dodecanoyl-[acyl-carrier-protein]:malonyl-[acyl-carrier-protein] C-acyltransferase (decarboxylating) | Dodecanoyl-ACP + Malonyl-acyl-carrierprotein- → CO2 + 3-oxotetradecanoyl-acp + ACP | cytosol | 2.3.1.179, 2.3.1.180, 2.3.1.41 | - | -
rxn05342_c0: (3R)-3-Hydroxytetradecanoyl-[acyl-carrier-protein]:NADP+ oxidoreductase | NADP + HMA ⇌ NADPH + 3-oxotetradecanoyl-acp | cytosol | 1.1.1.100, 2.3.1.85, 2.3.1.86 | fabG | -
rxn09456_c0: fatty-acyl-ACP hydrolase | ocdca + ACP → H2O + Octadecanoyl-ACP | cytosol | 3.1.2.14 | - | -
rxn00947_c0: Palmitate:CoA ligase (AMP-forming) | ATP + CoA + Palmitate → PPi + AMP + H+ + Palmitoyl-CoA | cytosol | 6.2.1.3 | ASULF_RS09425 and ASULF_RS08155 and ASULF_RS05740 | -
rxn05341_c0: (3R)-3-Hydroxyoctanoyl-[acyl-carrier-protein]:NADP+ oxidoreductase | NADP + (R)-3-Hydroxyoctanoyl-[acyl-carrier protein] ⇌ NADPH + H+ + 3-oxooctanoyl-acp | cytosol | 1.1.1.100, 2.3.1.85, 2.3.1.86 | fabG | -

Genes: ASULF_RS10045, ASULF_RS10520, fabG, ASULF_RS08155, ASULF_RS09425, ASULF_RS05740